A KEGG organism pathway
Organism: Janibacter terrae (Prokaryotes > Bacteria > Actinomycetota > Janibacter)
Genes are placed on KEGG's reference pathway by orthology. The organism may not use every step.
Only part of this genome's gene assignments is listed here.

Genes:
- mraY (V3C34_08635): phospho-N-acetylmuramoyl-pentapeptide-transferase [K01000; EC 2.7.8.13]
- alr (V3C34_15745): alanine racemase [K01775; EC 5.1.1.1]
- murF (V3C34_08630): UDP-N-acetylmuramoyl-tripeptide--D-alanyl-D-alanine ligase [K01929; EC 6.3.2.10]
- murG (V3C34_08650): UDP-N-acetylglucosamine--N-acetylmuramyl-(pentapeptide) pyrophosphoryl-undecaprenol N-acetylglucosamine transferase [K02563; EC 2.4.1.227]

The pathway described above: Vancomycin resistance - Janibacter terrae
KEGG pathway jtr01502
Class: Human Diseases > Drug resistance: antimicrobial
